# Rac3
Organism: Rattus norvegicus (translated from human by orthology)
Identifier: M0R5T4

Regulation collected from pathway and interaction resources:
- Myc (Myc proto-oncogene protein) activates Rac3 [SPIKE; PMID 17093053]
- Signalling regulators without a cited paper, each activates Rac3: A6HW17, A6I2C5, A6I5C4, A6JZ71, Arhgef4, Arhgef6, Ctnnd1, Pik3ca, Pik3cd, Pik3cg, Pik3r2, Pik3r5, Ptk2b, Ralgds, Tiam1, Tiam2, Vav1, Vav2, Vav3 [Wang]; Src [KEGG-MEDICUS]
- Signalling regulators without a cited paper, each inhibits Rac3: Ralbp1, Rhoa [Wang]
- A0A8I5ZRK7 induces transcription of Rac3 [ARACNe-GTEx, ReMap, SIGNOR, DoRothEA confidence C; PMID 18826651]
- Binding partners, no direction known: A0A0G2JSI8 [CancerCellMap, Cui2007, HPRD, NetPath, SPIKE, Wang; PMID 11747336, 16713569]; Esr1 [IntAct, Lit-BM-17; PMID 21217774]